Upstream protein: Entrep3
Organism: Mus musculus (translated from human by orthology)
Modification: phosphorylation
Evidence: text mining, prediction, high-throughput screens or automatic expansion of pathway diagrams; not curated as such by hand; the effect may be indirect
Protein name: Protein ENTREP3

Proteins and sites reported downstream:
- Wwox: Tyr33 [REACH; PMID 24899407]